Activated NOTCH1 Transmits Signal to the Nucleus

Organism: Danio rerio
Source: Reactome R-DRE-2122948; GO: Notch signaling pathway (GO:0007219)

Inferred computationally, by protein orthology, from the curated human pathway; names of forms and residue numbers follow that pathway's proteins.

References, PMID: 18296446, 12354787, 16284625, 9462510, 9620803, 11740940, 14567914, 12530964, 10882063, 17028573, 18077452, 19726682, 11006133, 15965470, 9590294, 11226752, 18628966, 17003037, 18237417, 15824097, 9819428, 19567869, 10206645, 8313469, 10879540, 20418862, 15652348, 19524514, 18043734, 9244301, 15574878, 9315665

Part of: Signaling by NOTCH1

Steps in order:

Reaction 1: ITCH binds DTX
Equation: itchb + DTX -> DTX:ITCH
Compartment: cytosol
Where:
  DTX = any of DTX2, dtx4a
  DTX:ITCH = complex of itchb, DTX
References, PMID: 17028573
Next: step 2

Reaction 2: ITCH ubiquitinates DTX
Equation: ubiquitin + DTX:ITCH -> Ub-DTX:ITCH
Compartment: cytosol
Enzyme or catalyst: DTX:ITCH, ubiquitin-protein transferase activity (EC 6.3.2.19)
Where:
  ubiquitin = any of RPS27A(1-76), ubc(1-76), UBB(1-76) (uba52), UBB(77-152) (uba52), UBB(153-228) (uba52), ubb(1-76)
  Ub-DTX:ITCH = complex of ubiquitin, itchb, DTX
References, PMID: 17028573

Members (7): A0A0N4SUD2, dtx2, dtx4a, itchb, rps27a, uba52, ubc